Glycolysis in Helicobacter enhydrae

Class: Carbohydrate degradation. Proteins placed by automatic annotation (unreviewed entries).

Sub-pathway: D-glyceraldehyde 3-phosphate and glycerone phosphate from D-glucose
Step 2 of 4: glucose-6-phosphate isomerase (EC 5.3.1.9). Genes: pgi (BBW65_00105, A0A1B1U7G9)
  alpha-D-glucose 6-phosphate = beta-D-fructose 6-phosphate [RHEA:11816]

Sub-pathway: D-glyceraldehyde 3-phosphate from glycerone phosphate
Step 1 of 1: triose-phosphate isomerase (EC 5.3.1.1). Genes: BBW65_04540 (A0A1B1U5R3)
  D-glyceraldehyde 3-phosphate = dihydroxyacetone phosphate [RHEA:18585]

Sub-pathway: pyruvate from D-glyceraldehyde 3-phosphate
Step 2 of 5: phosphoglycerate kinase (EC 2.7.2.3). Genes: pgk (BBW65_00110, A0A1B1U3I5)
  (2R)-3-phosphoglycerate + ATP = (2R)-3-phospho-glyceroyl phosphate + ADP [RHEA:14801]
Step 3 of 5: phosphoglycerate mutase (2,3-diphosphoglycerate-dependent) (EC 5.4.2.11); phosphoglycerate mutase (2,3-diphosphoglycerate-independent) (EC 5.4.2.12). Genes: gpmI (BBW65_03195, A0A1B1U536)
  (2R)-2-phosphoglycerate = (2R)-3-phosphoglycerate [RHEA:15901]
Step 4 of 5: phosphopyruvate hydratase (EC 4.2.1.11). Genes: eno (BBW65_07500, A0A1B1U7I0)
  (2R)-2-phosphoglycerate = phosphoenolpyruvate + H2O [RHEA:10164]
